MapMan bin: Lipid metabolism > phytosterol biosynthesis > plant sterol pathway > sterol delta24 reductase
Species: Oryza sativa ssp. indica
Database: MapMan bin assignment (PLAZA 5.0)
Identifier: 5.5.1.7
Parent bin: Lipid metabolism > phytosterol biosynthesis > plant sterol pathway

Genes assigned to this bin (1):
- OsR498G1018649200.01
